Organism: Fuscovulum blasticum 285, genome GCF_003071405.1 (Alphaproteobacteria); 5 of 5 orthologous groups of one pathway present.

- GcvP1, Glycine cleavage system protein P (pyridoxal-binding), N-terminal domain (COG0403; EC 1.4.4.2): B6K69_RS06365 (WP_108644807.1, 946 aa)
  N(6)-[(R)-lipoyl]-L-lysyl-[glycine-cleavage complex H protein] + glycine + H(+) = N(6)-[(R)-S(8)-aminomethyldihydrolipoyl]-L-lysyl-[glycine-cleavage complex H protein] + CO2
- GcvP2, Glycine cleavage system protein P (pyridoxal-binding), C-terminal domain (COG1003; EC 1.4.4.2): B6K69_RS06365 (WP_108644807.1, 946 aa)
  N(6)-[(R)-lipoyl]-L-lysyl-[glycine-cleavage complex H protein] + glycine + H(+) = N(6)-[(R)-S(8)-aminomethyldihydrolipoyl]-L-lysyl-[glycine-cleavage complex H protein] + CO2
- GcvT, Glycine cleavage system protein T (aminomethyltransferase) (COG0404; EC 2.1.2.10): B6K69_RS00135 (WP_108642354.1, 812 aa), B6K69_RS00140 (WP_206340550.1, 819 aa), B6K69_RS00670 (WP_108642419.1, 806 aa), B6K69_RS00815 (WP_108644708.1, 1003 aa), B6K69_RS06375 (WP_236939025.1, 350 aa), B6K69_RS07425 (WP_108643330.1, 832 aa), B6K69_RS12530 (WP_108644023.1, 813 aa), B6K69_RS14745 (WP_108644331.1, 394 aa), B6K69_RS15205 (WP_108644396.1, 971 aa)
  N(6)-[(R)-S(8)-aminomethyldihydrolipoyl]-L-lysyl-[protein] + (6S)-5,6,7,8-tetrahydrofolate = N(6)-[(R)-dihydrolipoyl]-L-lysyl-[protein] + (6R)-5,10-methylene-5,6,7,8-tetrahydrofolate + NH4(+)
- GcvH, Glycine cleavage system protein H (lipoate-binding) (COG0509): B6K69_RS06370 (WP_107672400.1, 119 aa)
- Lpd, Dihydrolipoyl dehydrogenase (COG1249; EC 1.8.1.4): B6K69_RS02675 (WP_108642682.1, 465 aa), B6K69_RS07715 (WP_108643367.1, 462 aa), B6K69_RS08045 (WP_108644843.1, 472 aa), B6K69_RS09025 (WP_108643540.1, 659 aa), B6K69_RS16445 (WP_108644567.1, 452 aa)
  N(6)-[(R)-dihydrolipoyl]-L-lysyl-[protein] + NAD(+) = N(6)-[(R)-lipoyl]-L-lysyl-[protein] + NADH + H(+)

Pathway or system: Glycine cleavage.
